One subsystem of KBase model GCF_000739065.1, a genome-scale metabolic model of Methanocaldococcus bathoardescens: 3 reactions.
The model file names no subsystems; reactions are grouped by the subsystem or pathway that their identifiers have in BiGG, VMH, KEGG or MetaCyc, so a group may be only a fragment of its pathway.

- L-Glutamate => D-Glutamate in the cytosol. glutamate racemase (EC 5.1.1.3), no gene assigned.
- ATP + D-Glutamate + UDP-N-acetylmuramoyl-L-alanine => ADP + Phosphate + H+ + UDP-N-acetylmuramoyl-L-alanyl-D-glutamate in the cytosol. UDP-N-acetylmuramoyl-L-alanine:D-glutamate ligase(ADP-forming) (EC 6.3.2.9), no gene assigned.
- ATP + L-Alanine + UDP-MurNAc => ADP + Phosphate + H+ + UDP-N-acetylmuramoyl-L-alanine in the cytosol. UDP-N-acetylmuramate:L-alanine ligase (ADP-forming) (EC 6.3.2.8), no gene assigned.

Subsystem: D-Glutamine and D-glutamate metabolism